EMBL GEMs Sebaldella termitidis ATCC 33386: Amino acids and related molecules
Organism: Sebaldella termitidis ATCC 33386
13 reactions and 10 genes.
The model file names no subsystems; reactions are grouped by the subsystem or pathway that their identifiers have in BiGG, VMH, KEGG or MetaCyc, so a group may be only a fragment of its pathway.

1. Acetylornithine deacetylase, EC 3.5.1.14, 3.5.1.16
   N2-Acetyl-L-ornithine + H2O => Acetate + L Ornithine  (cytosol)
   Genes: WP_012863041.1

2. N6 acetyl LL 2 6 diaminoheptanedioate amidohydrolase
   H2O + N6 Acetyl LL 2 6 diaminopimelate <=> LL-2,6-Diaminoheptanedioate + Acetate  (cytosol)
   Genes: WP_012861143.1

3. Ornithine carbamoyltransferase, EC 2.1.3.3
   Carbamoyl phosphate + L Ornithine <=> L-Citrulline + H+ + Phosphate  (cytosol)
   Genes: WP_041310604.1

4. Tetrahydrodipicolinate acetyltransferase, EC 2.3.1.-, 2.3.1.89
   Acetyl-CoA + H2O + 2,3,4,5-Tetrahydrodipicolinate => CoA + N Acetyl L 2 amino 6 oxopimelate  (cytosol)
   Genes: WP_012862401.1

5. Acetyl L L diaminopimelate aminotransferase
   L-Glutamate + N Acetyl L 2 amino 6 oxopimelate => 2-Oxoglutarate + N6 Acetyl LL 2 6 diaminopimelate  (cytosol)
   Genes: WP_012859600.1

6. Dihydroxy acid dehydratase  2 3 dihydroxy 3 methylpentanoate
   (R)-2,3-Dihydroxy-3-methylpentanoate => H2O + R 2 Oxo 3 methylpentanoate  (cytosol)
   Genes: WP_041310187.1

7. Isoleucine dehydrogenase, EC 1.4.1.20, 1.4.1.9
   H2O + L-Isoleucine + NAD+ <=> H+ + NADH + Ammonium + R 2 Oxo 3 methylpentanoate  (cytosol)

8. 3 hydroxyisobutyrate dehydrogenase
   NAD+ + 3-Hydroxy-2-methylpropanoate => H+ + NADH + 2R 2 Methyl 3 oxopropanoate  (cytosol)

9. Histidinol phosphate transaminase, EC 2.6.1.9
   L-Glutamate + 3-(Imidazol-4-yl)-2-oxopropyl phosphate => 2-Oxoglutarate + H+ + L-Histidinol phosphate  (cytosol)
   Genes: WP_012861626.1

10. Methylmalonate semialdehyde dehydrogenase  acylating
   CoA + NAD+ + S Methylmalonate semialdehyde => CO2 + NADH + Propanoyl-CoA  (cytosol)
   Genes: WP_012863423.1

11. Phosphoribosyl AMP cyclohydrolase, EC 3.5.4.19
   H+ + H2O + 1-(5-Phosphoribosyl)-AMP => 1-(5-Phosphoribosyl)-5-[(5-phosphoribosylamino)methylideneamino]imidazole-4-carboxamide  (cytosol)
   Genes: WP_012861629.1

12. L methionine R oxide reductase  trdrd
   Reduced thioredoxin + L methionine R oxide => H2O + L-Methionine + Oxidized thioredoxin  (cytosol)
   Genes: WP_012863359.1

13. L methionine R oxide  H2O2
   Hydrogen peroxide + L-Methionine => H2O + L methionine R oxide  (cytosol)
   Genes: WP_012863359.1

Genes: WP_012863041.1, WP_012861143.1, WP_012862401.1, WP_012859600.1, WP_041310187.1, WP_012861626.1, WP_012863359.1, WP_012863423.1, WP_041310604.1, WP_012861629.1